Protein homeostasis > ubiquitin-proteasome system > 26S proteasome
Solanum tuberosum, MapMan bin assignment (PLAZA 5.0)

Identifier: 19.2.5
Parent bin: Protein homeostasis > ubiquitin-proteasome system
Child terms with annotated genes: Protein homeostasis > ubiquitin-proteasome system > 26S proteasome > 20S core particle (23); Protein homeostasis > ubiquitin-proteasome system > 26S proteasome > 19S regulatory particle (25); Protein homeostasis > ubiquitin-proteasome system > 26S proteasome > regulation (1)

Protein homeostasis > ubiquitin-proteasome system > 26S proteasome > 20S core particle (23):
- LOC102577646 (proteasome-like protein alpha subunit)
- LOC102577817 (uncharacterized LOC102577817)
- LOC102581342 (proteasome subunit alpha type-3-like)
- LOC102582717 (proteasome subunit alpha type-6)
- LOC102582954 (proteasome subunit beta type-5-like)
- LOC102583874 (proteasome subunit alpha type-5)
- LOC102587439 (proteasome subunit beta type-6)
- LOC102589450 (proteasome subunit alpha type-4-like)
- LOC102591288 (proteasome subunit beta type-1)
- LOC102592103 (proteasome subunit beta type-6-like)
- LOC102592412 (proteasome subunit alpha type-1-B-like)
- LOC102595078 (proteasome subunit beta type-1-like)
- LOC102596046 (proteasome subunit alpha type-7-like)
- LOC102597919 (proteasome subunit alpha type-1-B-like)
- LOC102598896 (proteasome subunit beta type-2-B)
- LOC102599420 (proteasome subunit beta type-3-A)
- LOC102599627 (proteasome subunit alpha type-5)
- LOC102600015 (proteasome subunit alpha type-3)
- LOC102600302 (proteasome subunit beta type-4)
- LOC102600813 (proteasome subunit alpha type-2-B)
- PGSC0003DMG400013210
- PGSC0003DMG400014972
- PGSC0003DMG400016969

Protein homeostasis > ubiquitin-proteasome system > 26S proteasome > 19S regulatory particle (25):
LOC102602759, PGSC0003DMG400002408, LOC102599949, LOC102605209, LOC102586542, LOC102584724, LOC102603250, LOC102603313, PGSC0003DMG400015804, LOC102584171, LOC102598387, LOC102589500, LOC102585142, LOC102604637, LOC102584898, PGSC0003DMG401006167, LOC102584699, LOC102580368, PGSC0003DMG400016358, PGSC0003DMG402006167, LOC102594714, LOC102586490, LOC102577768, LOC102600142, LOC102579765

Protein homeostasis > ubiquitin-proteasome system > 26S proteasome > regulation (1):
LOC102587438
